Pathway: N-Glycan biosynthesis - Bombus pyrosoma
KEGG pathway bpyo00510
Organism: Bombus pyrosoma (Eukaryotes > Animals > Insects > Hymenoptera)
Genes are placed on KEGG's reference pathway by orthology. The organism may not use every step.
Class: Metabolism > Glycan biosynthesis and metabolism

N-glycan precursor biosynthesis (module M00055, complete in this genome)
1. Dolichyl phosphate => N-Acetyl-D-glucosaminyldiphosphodolichol. UDP-N-acetyl-alpha-D-glucosamine + Dolichyl phosphate <=> UMP + N-Acetyl-D-glucosaminyldiphosphodolichol (R05969, EC 2.7.8.15). Catalysed by UDP-N-acetylglucosamine--dolichyl-phosphate N-acetylglucosaminephosphotransferase: Alg7 (122568691).
2. N-Acetyl-D-glucosaminyldiphosphodolichol => N,N'-Chitobiosyldiphosphodolichol. UDP-N-acetyl-D-glucosamine + N-Acetyl-D-glucosaminyldiphosphodolichol <=> UDP + N,N'-Chitobiosyldiphosphodolichol (R05970, EC 2.4.1.141). Catalysed by beta-1,4-N-acetylglucosaminyltransferase: Alg13 (122566801), 122572483; beta-1,4-N-acetylglucosaminyltransferase: Alg14 (122566882).
3. N,N'-Chitobiosyldiphosphodolichol => (GlcNAc)2 (Man)1 (PP-Dol)1. GDP-D-mannose + N,N'-Chitobiosyldiphosphodolichol <=> GDP + G00003 (R05972, EC 2.4.1.142). Catalysed by beta-1,4-mannosyltransferase: Alg1 (122572938).
4. (GlcNAc)2 (Man)1 (PP-Dol)1 => (GlcNAc)2 (Man)2 (PP-Dol)1. GDP-D-mannose + G00003 <=> GDP + G00004 (R05973, EC 2.4.1.132). Catalysed by alpha-1,3/alpha-1,6-mannosyltransferase: Alg2 (122570986).
5. (GlcNAc)2 (Man)2 (PP-Dol)1 => (GlcNAc)2 (Man)3 (PP-Dol)1. GDP-D-mannose + G00004 <=> GDP + G00005 (R06238, EC 2.4.1.257). Catalysed by alpha-1,3/alpha-1,6-mannosyltransferase: Alg2.
6. (GlcNAc)2 (Man)3 (PP-Dol)1 => (GlcNAc)2 (Man)4 (PP-Dol)1. G00005 + GDP-D-mannose <=> G10526 + GDP (R06127, EC 2.4.1.131). Catalysed by alpha-1,2-mannosyltransferase: Alg11 (122577289).
7. (GlcNAc)2 (Man)4 (PP-Dol)1 => (GlcNAc)2 (Man)5 (PP-Dol)1. G10526 + GDP-D-mannose <=> G00006 + GDP (R06128, EC 2.4.1.131). Catalysed by alpha-1,2-mannosyltransferase: Alg11.
8. (GlcNAc)2 (Man)5 (PP-Dol)1 => (GlcNAc)2 (Man)6 (PP-Dol)1. Dolichyl phosphate D-mannose + G00006 <=> Dolichyl phosphate + G10595 (R06258, EC 2.4.1.258). Catalysed by alpha-1,3-mannosyltransferase: Alg3 (122568673).
9. (GlcNAc)2 (Man)6 (PP-Dol)1 => (GlcNAc)2 (Man)7 (PP-Dol)1. Dolichyl phosphate D-mannose + G10595 <=> Dolichyl phosphate + G10596 (R06259, EC 2.4.1.259). Catalysed by alpha-1,2-mannosyltransferase: Alg9 (122570776).
10. (GlcNAc)2 (Man)7 (PP-Dol)1 => (GlcNAc)2 (Man)8 (PP-Dol)1. Dolichyl phosphate D-mannose + G10596 <=> Dolichyl phosphate + G10597 (R06260, EC 2.4.1.260). Catalysed by alpha-1,6-mannosyltransferase: Alg12 (122576964).
11. (GlcNAc)2 (Man)8 (PP-Dol)1 => (GlcNAc)2 (Man)9 (PP-Dol)1. Dolichyl phosphate D-mannose + G10597 <=> Dolichyl phosphate + G00007 (R06261, EC 2.4.1.261). Catalysed by alpha-1,2-mannosyltransferase: Alg9.
12. From the substrate of step 1: Dolichyl phosphate => Dolichyl beta-D-glucosyl phosphate. UDP-glucose + Dolichyl phosphate <=> UDP + Dolichyl beta-D-glucosyl phosphate (R01005, EC 2.4.1.117). Catalysed by dolichyl-phosphate beta-glucosyltransferase: wol (122576307).
13. Dolichyl beta-D-glucosyl phosphate + (GlcNAc)2 (Man)9 (PP-Dol)1 => (Glc)1 (GlcNAc)2 (Man)9 (PP-Dol)1. Dolichyl D-glucosyl phosphate + G00007 <=> Dolichyl phosphate + G10598 (R06262, EC 2.4.1.267). Catalysed by alpha-1,3-glucosyltransferase: 122572620.
14. (Glc)1 (GlcNAc)2 (Man)9 (PP-Dol)1 => (Glc)2 (GlcNAc)2 (Man)9 (PP-Dol)1. Dolichyl D-glucosyl phosphate + G10598 <=> Dolichyl phosphate + G10599 (R06263, EC 2.4.1.265). Catalysed by alpha-1,3-glucosyltransferase: xit (122576664).
15. (Glc)2 (GlcNAc)2 (Man)9 (PP-Dol)1 => (Glc)3 (GlcNAc)2 (Man)9 (PP-Dol)1. Dolichyl D-glucosyl phosphate + G10599 <=> Dolichyl phosphate + G00008 (R06264, EC 2.4.1.256). Catalysed by alpha-1,2-glucosyltransferase: Alg10 (122572918).

N-glycan precursor trimming (module M00073, complete in this genome)
1. (Glc)3 (GlcNAc)2 (Man)9 (Asn)1 => (Glc)2 (GlcNAc)2 (Man)9 (Asn)1. H2O + G00009 <=> beta-D-Glucose + G00171 (R05979, EC 3.2.1.106). Catalysed by mannosyl-oligosaccharide glucosidase: GCS1 (122575624).
2. (Glc)2 (GlcNAc)2 (Man)9 (Asn)1 => (Glc)1 (GlcNAc)2 (Man)9 (Asn)1. H2O + G00171 <=> D-Glucose + G00010 (R05980, EC 3.2.1.207). Catalysed by mannosyl-oligosaccharide alpha-1,3-glucosidase: GCS2alpha (122569194).
3. (Glc)1 (GlcNAc)2 (Man)9 (Asn)1 => (GlcNAc)2 (Man)9 (Asn)1. H2O + G00010 <=> D-Glucose + G00011 (R05981, EC 3.2.1.207). Catalysed by mannosyl-oligosaccharide alpha-1,3-glucosidase: GCS2alpha.
4. (GlcNAc)2 (Man)9 (Asn)1 => (GlcNAc)2 (Man)8 (Asn)1. H2O + G00011 <=> D-Mannose + G10694 (R06722, EC 3.2.1.209). Catalysed by endoplasmic reticulum Man9GlcNAc2 1,2-alpha-mannosidase: alpha-Man-Ib (122575283).
5. (GlcNAc)2 (Man)8 (Asn)1 => (GlcNAc)2 (Man)5 (Asn)1. G10694 + 3 H2O <=> G00012 + 3 D-Mannose (R12479, EC 3.2.1.113). Catalysed by mannosyl-oligosaccharide alpha-1,2-mannosidase: alpha-Man-Ia (122566840).

N-glycan biosynthesis, complex type (module M00075, partly present)
1. (GlcNAc)3 (Man)5 (Asn)1 => (GlcNAc)3 (Man)3 (Asn)1. G00013 + 2 H2O <=> G00014 + 2 alpha-D-Mannose (R05984, EC 3.2.1.114). Catalysed by alpha-mannosidase II: alpha-Man-IIa (122567772).
2. (GlcNAc)3 (Man)3 (Asn)1 => (GlcNAc)4 (Man)3 (Asn)1. UDP-N-acetyl-D-glucosamine + G00014 <=> UDP + G00015 (R05985, EC 2.4.1.143). Catalysed by alpha-1,6-mannosyl-glycoprotein beta-1,2-N-acetylglucosaminyltransferase: Mgat2 (122575461).
3. (GlcNAc)4 (Man)3 (Asn)1 => (GlcNAc)5 (Man)3 (Asn)1. UDP-N-acetyl-D-glucosamine + G00015 <=> UDP + G00019 (R05986, EC 2.4.1.144). Catalysed by beta-1,4-mannosyl-glycoprotein beta-1,4-N-acetylglucosaminyltransferase: Mgat3 (122568693).
4. From the product of step 2: (GlcNAc)4 (Man)3 (Asn)1 => (GlcNAc)5 (Man)3 (Asn)1. UDP-N-acetyl-D-glucosamine + G00015 <=> UDP + G00020 (R05987, EC 2.4.1.145). Catalysed by alpha-1,3-mannosylglycoprotein beta-1,4-N-acetylglucosaminyltransferase A/B: Mgat4a (122568948).
5. (GlcNAc)5 (Man)3 (Asn)1 => (GlcNAc)6 (Man)3 (Asn)1. Reaction R05991. No gene is listed for this step.
6. (GlcNAc)6 (Man)3 (Asn)1 => (GlcNAc)7 (Man)3 (Asn)1. Reaction R05992. No gene is listed for this step.
7. From the product of step 2: (GlcNAc)4 (Man)3 (Asn)1 => Core fucose. GDP-L-fucose + G00015 <=> GDP + Core fucose (R05988, EC 2.4.1.68). Catalysed by glycoprotein 6-alpha-L-fucosyltransferase: FucT6 (122571431).
8. Core fucose => (Gal)2 (GlcNAc)4 (LFuc)1 (Man)3 (Asn)1. Reaction R05989. No gene is listed for this step.
9. (Gal)2 (GlcNAc)4 (LFuc)1 (Man)3 (Asn)1 => DS 3. Reaction R05990. No gene is listed for this step.

Further reactions
  (Glc)3 (GlcNAc)2 (Man)9 (PP-Dol)1 + Protein asparagine => Dolichyl diphosphate + (Glc)3 (GlcNAc)2 (Man)9 (Asn)1. Protein asparagine + G00008 <=> Dolichyl diphosphate + G00009 (R05976, EC 2.4.99.18). Catalysed by dolichyl-diphosphooligosaccharide---protein glycosyltransferase: Stt3B (122567354), Stt3A (122572423); dolichyl-diphosphooligosaccharide---protein glycosyltransferase subunit 1 (ribophorin I): Rpn1 (122570999); dolichyl-diphosphooligosaccharide---protein glycosyltransferase subunit 2 (ribophorin II): OstDelta (122571627); dolichyl-diphosphooligosaccharide---protein glycosyltransferase subunit DAD1/OST2: Dad1 (122576457); dolichyl-diphosphooligosaccharide---protein glycosyltransferase subunit DDOST/WBP1: Ost48 (122576163); dolichyl-diphosphooligosaccharide---protein glycosyltransferase subunit MAGT1/TUSC3: Ostgamma (122566490); oligosaccharyltransferase complex subunit OSTC: 122574880; transmembrane protein 258: kud (122569175); dolichyl-diphosphooligosaccharide--protein glycosyltransferase subunit KCP2: 122576673.
  Dolichol => Dolichyl phosphate. CTP + Dolichol <=> CDP + Dolichyl phosphate (R01018, EC 2.7.1.108). Catalysed by dolichol kinase: Dolk (122568569).
  GDP-mannose + Dolichyl phosphate => Dolichyl phosphate D-mannose. GDP-mannose + Dolichyl phosphate <=> GDP + Dolichyl phosphate D-mannose (R01009, EC 2.4.1.83). Catalysed by dolichol-phosphate mannosyltransferase: Dpm1 (122567075); dolichol phosphate-mannose biosynthesis regulatory protein: Dpm2 (122570515); dolichol-phosphate mannosyltransferase subunit 3: Dpm3 (122569589).
  (GlcNAc)2 (Man)5 (Asn)1 => (GlcNAc)3 (Man)5 (Asn)1. UDP-N-acetyl-D-glucosamine + G00012 <=> UDP + G00013 (R05983, EC 2.4.1.101). Catalysed by alpha-1,3-mannosyl-glycoprotein beta-1,2-N-acetylglucosaminyltransferase: Mgat1 (122576666).
  Dolichyl diphosphate => Dolichyl phosphate. Dolichyl diphosphate + H2O <=> Dolichyl phosphate + Orthophosphate (R01004, EC 3.6.1.43). Catalysed by dolichyldiphosphatase: 122574757.

Interactions and regulation (reference wiring, genes placed by orthology)
  alpha-Man-Ib is linked to alpha-Man-Ia (relation type not given).
  alpha-Man-Ia is linked to Mgat1 (relation type not given).

Modules complete in this genome
  N-glycan precursor biosynthesis (M00055)
  N-glycosylation by oligosaccharyltransferase (M00072)
  N-glycan precursor trimming (M00073)
